Gut microbiome atlas model msp_1100: Glyoxylate and dicarboxylate metabolism
Organism: unclassified Clostridiales 5 (metagenomic species pangenome msp_1100)
8 reactions.
The model file names no subsystems; reactions are grouped by the subsystem or pathway that their identifiers have in BiGG, VMH, KEGG or MetaCyc, so a group may be only a fragment of its pathway.

reaction | equation | compartment | EC | gene rule | PMID
glycine synthase | NAD + Glycine + Tetrahydrofolate <-> NADH + CO2 + NH3 + 5-10-Methylenetetrahydrofolate | cytosol | 2.1.2.10 | - | -
2-Phosphoglycolate phosphohydrolase | H2O + 2-Phosphoglycolate -> Phosphate + H+ + Glycolate | cytosol | 3.1.3.18 | - | -
(S)-2-Hydroxy-acid:oxygen 2-oxidoreductase | O2 + Glycolate -> H2O2 + Glyoxalate | cytosol | 1.1.3.15 | - | -
(R)-Glycerate:NAD+ oxidoreductase | NADH + H+ + Tartronate semialdehyde -> NAD + Glycerate | cytosol | 1.1.1.60 | - | -
(R)-Glycerate:NADP+ oxidoreductase | NADPH + H+ + Tartronate semialdehyde -> NADP + Glycerate | cytosol | 1.1.1.60 | - | -
Glycol:NAD+ oxidoreductase | NAD + 1,2-Ethanediol <-> NADH + H+ + Glycolaldehyde | cytosol | 1.1.1.77 | - | -
glycolaldehyde:NAD+ oxidoreductase | H2O + NAD + Glycolaldehyde -> NADH + 2 H+ + Glycolate | cytosol | 1.2.1.21 | - | -
L-Glutamate:ferredoxin oxidoreductase (transaminating) | 2-Oxoglutarate + L-Glutamine + 2 H+ + 2 Reducedferredoxin -> 2 L-Glutamate + 2 Oxidizedferredoxin | cytosol | 1.4.7.1 | - | -